D-myo-inositol (1,4,5)-trisphosphate biosynthesis in Chrysoparadoxa australica
Subsystem of phaeogem Chrysoparadoxa australica, a genome-scale metabolic model of Chrysoparadoxa australica. It holds 4 reactions and 30 genes.

1. 2.7.8.11-RXN
   a CDP-diacylglycerol + myo-inositol -> a 1-phosphatidyl-1D-myo-inositol + CMP + H+  (cytosol)
   Genes: (C_australica_Contig_198_8_2) or (C_australica_Contig_622_8_1) or (C_australica_Contig_622_8_1 and C_australica_Contig_198_8_2)

2. 1-phosphatidylinositol 4-kinase (1-PHOSPHATIDYLINOSITOL-KINASE-RXN)
   a 1-phosphatidyl-1D-myo-inositol + ATP -> ADP + H+ + a 1-phosphatidyl-1D-myo-inositol 4-phosphate  (cytosol)
   Genes: (C_australica_Contig_33_13_1) or (C_australica_Contig_11_30_1) or (C_australica_Contig_538_12_1) or (C_australica_Contig_312_9_2) or (C_australica_Contig_1211_3_1 and C_australica_Contig_1211_4_1) or (C_australica_Contig_190_15_3) or (C_australica_Contig_1951_1_1) or (C_australica_Contig_391_1_1) or (C_australica_Contig_30_13_3) or (C_australica_Contig_390_1_2)

3. 1-phosphatidylinositol-4-phosphate 5-kinase (2.7.1.68-RXN)
   a 1-phosphatidyl-1D-myo-inositol 4-phosphate + ATP -> a 1-phosphatidyl-1D-myo-inositol 4,5-bisphosphate + ADP + H+  (cytosol)
   Genes: (C_australica_Contig_375_4_1) or (C_australica_Contig_110_5_2) or (C_australica_Contig_292_4_1) or (C_australica_Contig_41_10_3) or (C_australica_Contig_128_28_2 and C_australica_Contig_634_4_1) or (C_australica_Contig_7_28_1) or (C_australica_Contig_188_6_1) or (C_australica_Contig_306_5_1) or (C_australica_Contig_128_28_2) or (C_australica_Contig_720_7_1) or (C_australica_Contig_695_20_1) or (C_australica_Contig_479_10_1) or (C_australica_Contig_634_4_1) or (C_australica_Contig_432_4_1)

4. 1-phosphatidyl-1D-myo-inositol-4,5-bisphosphate inositoltrisphosphohydrolase (3.1.4.11-RXN)
   a 1-phosphatidyl-1D-myo-inositol 4,5-bisphosphate + H2O -> a 1,2-diacyl-sn-glycerol + D-myo-inositol (1,4,5)-trisphosphate + H+  (cytosol)
   Genes: (C_australica_Contig_355_15_9) or (C_australica_Contig_19_28_1) or (C_australica_Contig_251_14_1) or (C_australica_Contig_630_9_1)